Phytohormone action > gibberellin > modification and degradation > gibberellin-A12 hydration enzyme (GAS2)
Dioscorea dumetorum, MapMan bin assignment (PLAZA 5.0)

Identifier: 11.6.3.3
Parent bin: Phytohormone action > gibberellin > modification and degradation

Genes assigned to this bin (1):
- DDU002G0508
